Organism: Petunia axillaris
Source: MapMan bin assignment (PLAZA 5.0)

Genes assigned to this bin (1):
- Peaxi162Scf00740g00224

MapMan bin: Photosynthesis > photophosphorylation > photosystem II > photosynthetic acclimation > regulatory phosphorylation > phosphatase (PPH1/TAP38)
Identifier: 1.1.1.5.1.3
Parent bin: Photosynthesis > photophosphorylation > photosystem II > photosynthetic acclimation > regulatory phosphorylation
